Organism: Marinoscillum furvescens DSM 4134. Proteins placed by automatic annotation (unreviewed entries).

Sub-pathway: pyridoxal 5'-phosphate from pyridoxine 5'-phosphate
Step 1 of 1: pyridoxal 5'-phosphate synthase (EC 1.4.3.5). Genes: pdxH (C7460_10255, A0A3D9L8N6)
  pyridoxine 5'-phosphate + O2 = pyridoxal 5'-phosphate + H2O2 [RHEA:15149]
  pyridoxamine 5'-phosphate + O2 + H2O = pyridoxal 5'-phosphate + H2O2 + NH4(+) [RHEA:15817]

Pathway: pyridoxal 5'-phosphate salvage (cofactor metabolism) in Marinoscillum furvescens DSM 4134.
